Organism: Theobroma cacao
Source: PlantRegMap
Method: promoter scan with the factor's binding motif, no further support

Genes with the motif in their promoter (739):
Thecc1EG000068, Thecc1EG000106, Thecc1EG000107, Thecc1EG000145, Thecc1EG000185, Thecc1EG000195, Thecc1EG000241, Thecc1EG000316, Thecc1EG000323, Thecc1EG000358, Thecc1EG000367, Thecc1EG000372, Thecc1EG000377, Thecc1EG000381, Thecc1EG000382, Thecc1EG000530, Thecc1EG000557, Thecc1EG000636, Thecc1EG000699, Thecc1EG000740, Thecc1EG000768, Thecc1EG000823, Thecc1EG000859, Thecc1EG000947, Thecc1EG000995,
Thecc1EG001184, Thecc1EG001193, Thecc1EG001202, Thecc1EG001459, Thecc1EG001466, Thecc1EG001481, Thecc1EG001495, Thecc1EG001514, Thecc1EG001595, Thecc1EG001616, Thecc1EG001667, Thecc1EG001730, Thecc1EG001783, Thecc1EG001860, Thecc1EG001925, Thecc1EG002142, Thecc1EG002143, Thecc1EG002214, Thecc1EG002301, Thecc1EG002612, Thecc1EG002695, Thecc1EG002839, Thecc1EG002856, Thecc1EG003001, Thecc1EG003151,
Thecc1EG003262, Thecc1EG003976, Thecc1EG003987, Thecc1EG003989, Thecc1EG003990, Thecc1EG004032, Thecc1EG004200, Thecc1EG004223, Thecc1EG004336, Thecc1EG004340, Thecc1EG004347, Thecc1EG004348, Thecc1EG004430, Thecc1EG004477, Thecc1EG004478, Thecc1EG004490, Thecc1EG004552, Thecc1EG004587, Thecc1EG004717, Thecc1EG004733, Thecc1EG004894, Thecc1EG004899, Thecc1EG004905, Thecc1EG004982, Thecc1EG005009,
Thecc1EG005032, Thecc1EG005034, Thecc1EG005045, Thecc1EG005088, Thecc1EG005107, Thecc1EG005170, Thecc1EG005203, Thecc1EG005227, Thecc1EG005252, Thecc1EG005268, Thecc1EG005270, Thecc1EG005281, Thecc1EG005289, Thecc1EG005405, Thecc1EG005433, Thecc1EG005435, Thecc1EG005477, Thecc1EG005514, Thecc1EG005552, Thecc1EG005602, Thecc1EG005653, Thecc1EG005676, Thecc1EG005686, Thecc1EG005687, Thecc1EG005697,
Thecc1EG005698, Thecc1EG005710, Thecc1EG005774, Thecc1EG005854, Thecc1EG005934, Thecc1EG005976, Thecc1EG005978, Thecc1EG005991, Thecc1EG005992, Thecc1EG006012, Thecc1EG006014, Thecc1EG006065, Thecc1EG006142, Thecc1EG006179, Thecc1EG006252, Thecc1EG006296, Thecc1EG006325, Thecc1EG006375, Thecc1EG006499, Thecc1EG006506, Thecc1EG006562, Thecc1EG006600, Thecc1EG006601, Thecc1EG006639, Thecc1EG006649,
Thecc1EG006660, Thecc1EG006725, Thecc1EG006732, Thecc1EG006739, Thecc1EG006804, Thecc1EG006819, Thecc1EG006964, Thecc1EG006989, Thecc1EG007003, Thecc1EG007067, Thecc1EG007109, Thecc1EG007124, Thecc1EG007136, Thecc1EG007171, Thecc1EG007172, Thecc1EG007440, Thecc1EG007492, Thecc1EG007495, Thecc1EG007543, Thecc1EG007579, Thecc1EG007580, Thecc1EG007582, Thecc1EG007660, Thecc1EG007712, Thecc1EG007765,
Thecc1EG007818, Thecc1EG007933, Thecc1EG007947, Thecc1EG007966, Thecc1EG008013, Thecc1EG008099, Thecc1EG008117, Thecc1EG008142, Thecc1EG008212, Thecc1EG008357, Thecc1EG008421, Thecc1EG008463, Thecc1EG008614, Thecc1EG008635, Thecc1EG008933, Thecc1EG008936, Thecc1EG009016, Thecc1EG009133, Thecc1EG009274, Thecc1EG009742, Thecc1EG009825, Thecc1EG009939, Thecc1EG010118, Thecc1EG010144, Thecc1EG010257,
Thecc1EG010341, Thecc1EG010371, Thecc1EG010477, Thecc1EG010545, Thecc1EG010596, Thecc1EG010659, Thecc1EG010764, Thecc1EG010860, Thecc1EG010868, Thecc1EG010869, Thecc1EG010873, Thecc1EG010879, Thecc1EG010884, Thecc1EG011146, Thecc1EG011197, Thecc1EG011242, Thecc1EG011332, Thecc1EG011365, Thecc1EG011366, Thecc1EG011367, Thecc1EG011379, Thecc1EG011440, Thecc1EG011479, Thecc1EG011493, Thecc1EG011499,
Thecc1EG011621, Thecc1EG011626, Thecc1EG011633, Thecc1EG011670, Thecc1EG011671, Thecc1EG011716, Thecc1EG011718, Thecc1EG011731, Thecc1EG011909, Thecc1EG011910, Thecc1EG011968, Thecc1EG012023, Thecc1EG012024, Thecc1EG012025, Thecc1EG012350, Thecc1EG012438, Thecc1EG012505, Thecc1EG012524, Thecc1EG012532, Thecc1EG012555, Thecc1EG012600, Thecc1EG012621, Thecc1EG012790, Thecc1EG012815, Thecc1EG013003,
Thecc1EG013099, Thecc1EG013143, Thecc1EG013246, Thecc1EG013286, Thecc1EG013382, Thecc1EG013418, Thecc1EG013623, Thecc1EG013793, Thecc1EG014080, Thecc1EG014282, Thecc1EG014348, Thecc1EG014381, Thecc1EG014407, Thecc1EG014560, Thecc1EG014602, Thecc1EG014603, Thecc1EG014604, Thecc1EG014633, Thecc1EG014647, Thecc1EG014673, Thecc1EG014841, Thecc1EG014921, Thecc1EG014982, Thecc1EG015034, Thecc1EG015093,
Thecc1EG015117, Thecc1EG015191, Thecc1EG015241, Thecc1EG015357, Thecc1EG015358, Thecc1EG015386, Thecc1EG015414, Thecc1EG015427, Thecc1EG015451, Thecc1EG015517, Thecc1EG015532, Thecc1EG015544, Thecc1EG015568, Thecc1EG015650, Thecc1EG015700, Thecc1EG015730, Thecc1EG015744, Thecc1EG015761, Thecc1EG015842, Thecc1EG015880, Thecc1EG015884, Thecc1EG015930, Thecc1EG015949, Thecc1EG015979, Thecc1EG016020,
Thecc1EG016049, Thecc1EG016061, Thecc1EG016143, Thecc1EG016158, Thecc1EG016177, Thecc1EG016203, Thecc1EG016204, Thecc1EG016302, Thecc1EG016383, Thecc1EG016423, Thecc1EG016630, Thecc1EG016649, Thecc1EG016669, Thecc1EG016674, Thecc1EG016686, Thecc1EG016745, Thecc1EG016781, Thecc1EG016830, Thecc1EG016835, Thecc1EG016908, Thecc1EG016984, Thecc1EG017004, Thecc1EG017045, Thecc1EG017062, Thecc1EG017063,
Thecc1EG017076, Thecc1EG017188, Thecc1EG017208, Thecc1EG017219, Thecc1EG017221, Thecc1EG017280, Thecc1EG017433, Thecc1EG017464, Thecc1EG017469, Thecc1EG017670, Thecc1EG017806, Thecc1EG017825, Thecc1EG018314, Thecc1EG018528, Thecc1EG018655, Thecc1EG018671, Thecc1EG018672, Thecc1EG018720, Thecc1EG018743, Thecc1EG018745, Thecc1EG018852, Thecc1EG018907, Thecc1EG018974, Thecc1EG019070, Thecc1EG019107,
Thecc1EG019109, Thecc1EG019362, Thecc1EG019486, Thecc1EG019591, Thecc1EG019608, Thecc1EG019609, Thecc1EG019677, Thecc1EG019782, Thecc1EG019792, Thecc1EG019803, Thecc1EG019862, Thecc1EG019879, Thecc1EG019902, Thecc1EG019919, Thecc1EG019937, Thecc1EG019938, Thecc1EG019959, Thecc1EG020012, Thecc1EG020020, Thecc1EG020041, Thecc1EG020185, Thecc1EG020188, Thecc1EG020196, Thecc1EG020202, Thecc1EG020274,
Thecc1EG020303, Thecc1EG020333, Thecc1EG020372, Thecc1EG020440, Thecc1EG020448, Thecc1EG020453, Thecc1EG020454, Thecc1EG020506, Thecc1EG020568, Thecc1EG020625, Thecc1EG020662, Thecc1EG020687, Thecc1EG020688, Thecc1EG020744, Thecc1EG020756, Thecc1EG020766, Thecc1EG020802, Thecc1EG020827, Thecc1EG020889, Thecc1EG020901, Thecc1EG020964, Thecc1EG020988, Thecc1EG021011, Thecc1EG021030, Thecc1EG021101,
Thecc1EG021205, Thecc1EG021253, Thecc1EG021304, Thecc1EG021314, Thecc1EG021371, Thecc1EG021387, Thecc1EG021430, Thecc1EG021444, Thecc1EG021510, Thecc1EG021604, Thecc1EG021675, Thecc1EG021682, Thecc1EG021792, Thecc1EG021805, Thecc1EG021820, Thecc1EG021878, Thecc1EG021886, Thecc1EG021910, Thecc1EG021915, Thecc1EG021920, Thecc1EG021987, Thecc1EG022046, Thecc1EG022285, Thecc1EG022313, Thecc1EG022373,
Thecc1EG022376, Thecc1EG022446, Thecc1EG022523, Thecc1EG022581, Thecc1EG022589, Thecc1EG022618, Thecc1EG022619, Thecc1EG022724, Thecc1EG022786, Thecc1EG022847, Thecc1EG023049, Thecc1EG023774, Thecc1EG024016, Thecc1EG024059, Thecc1EG024144, Thecc1EG024174, Thecc1EG024365, Thecc1EG024442, Thecc1EG024511, Thecc1EG024514, Thecc1EG024636, Thecc1EG024897, Thecc1EG024934, Thecc1EG025201, Thecc1EG025274,
Thecc1EG025275, Thecc1EG025324, Thecc1EG025474, Thecc1EG025550, Thecc1EG025845, Thecc1EG025938, Thecc1EG025945, Thecc1EG025963, Thecc1EG026005, Thecc1EG026010, Thecc1EG026042, Thecc1EG026052, Thecc1EG026263, Thecc1EG026265, Thecc1EG026271, Thecc1EG026307, Thecc1EG026399, Thecc1EG026533, Thecc1EG026552, Thecc1EG026553, Thecc1EG026572, Thecc1EG026618, Thecc1EG026632, Thecc1EG026688, Thecc1EG026815,
Thecc1EG026816, Thecc1EG026837, Thecc1EG026958, Thecc1EG027032, Thecc1EG027155, Thecc1EG027157, Thecc1EG027224, Thecc1EG027265, Thecc1EG027304, Thecc1EG027358, Thecc1EG027447, Thecc1EG027503, Thecc1EG027704, Thecc1EG027727, Thecc1EG027791, Thecc1EG027799, Thecc1EG027816, Thecc1EG027952, Thecc1EG028012, Thecc1EG028108, Thecc1EG028354, Thecc1EG028636, Thecc1EG028874, Thecc1EG028876, Thecc1EG028897,
Thecc1EG028967, Thecc1EG028978, Thecc1EG028982, Thecc1EG028988, Thecc1EG029134, Thecc1EG029234, Thecc1EG029235, Thecc1EG029241, Thecc1EG029242, Thecc1EG029273, Thecc1EG029276, Thecc1EG029282, Thecc1EG029350, Thecc1EG029601, Thecc1EG029640, Thecc1EG029643, Thecc1EG029645, Thecc1EG029667, Thecc1EG029765, Thecc1EG029773, Thecc1EG029790, Thecc1EG029795, Thecc1EG029798, Thecc1EG029801, Thecc1EG029994,
Thecc1EG030006, Thecc1EG030014, Thecc1EG030032, Thecc1EG030155, Thecc1EG030160, Thecc1EG030164, Thecc1EG030192, Thecc1EG030406, Thecc1EG030414, Thecc1EG030460, Thecc1EG030508, Thecc1EG030542, Thecc1EG030553, Thecc1EG030563, Thecc1EG030594, Thecc1EG030627, Thecc1EG030665, Thecc1EG030692, Thecc1EG030705, Thecc1EG030714, Thecc1EG030715, Thecc1EG030793, Thecc1EG030994, Thecc1EG031335, Thecc1EG031369,
Thecc1EG031382, Thecc1EG031455, Thecc1EG031463, Thecc1EG031547, Thecc1EG031729, Thecc1EG031798, Thecc1EG031819, Thecc1EG031916, Thecc1EG031951, Thecc1EG031997, Thecc1EG032084, Thecc1EG032085, Thecc1EG032096, Thecc1EG032105, Thecc1EG032229, Thecc1EG032231, Thecc1EG032251, Thecc1EG032320, Thecc1EG032325, Thecc1EG032415, Thecc1EG032488, Thecc1EG032554, Thecc1EG032572, Thecc1EG032672, Thecc1EG032674,
Thecc1EG032945, Thecc1EG033276, Thecc1EG033459, Thecc1EG033562, Thecc1EG033579, Thecc1EG033600, Thecc1EG033715, Thecc1EG033755, Thecc1EG033771, Thecc1EG033799, Thecc1EG033834, Thecc1EG033850, Thecc1EG033902, Thecc1EG034025, Thecc1EG034044, Thecc1EG034046, Thecc1EG034074, Thecc1EG034142, Thecc1EG034191, Thecc1EG034216, Thecc1EG034232, Thecc1EG034329, Thecc1EG034395, Thecc1EG034400, Thecc1EG034452,
Thecc1EG034454, Thecc1EG034462, Thecc1EG034538, Thecc1EG034545, Thecc1EG034670, Thecc1EG034687, Thecc1EG034689, Thecc1EG034705, Thecc1EG034728, Thecc1EG034744, Thecc1EG034745, Thecc1EG034780, Thecc1EG034795, Thecc1EG034799, Thecc1EG034821, Thecc1EG034826, Thecc1EG034827, Thecc1EG034863, Thecc1EG034869, Thecc1EG034914, Thecc1EG034978, Thecc1EG034981, Thecc1EG035065, Thecc1EG035072, Thecc1EG035161,
Thecc1EG035180, Thecc1EG035295, Thecc1EG035363, Thecc1EG035364, Thecc1EG035408, Thecc1EG035455, Thecc1EG035493, Thecc1EG035567, Thecc1EG035721, Thecc1EG035835, Thecc1EG036038, Thecc1EG036093, Thecc1EG036199, Thecc1EG036326, Thecc1EG036337, Thecc1EG036592, Thecc1EG036596, Thecc1EG036712, Thecc1EG036753, Thecc1EG036772, Thecc1EG036863, Thecc1EG036876, Thecc1EG036883, Thecc1EG036884, Thecc1EG036913,
Thecc1EG036925, Thecc1EG036926, Thecc1EG036997, Thecc1EG036999, Thecc1EG037021, Thecc1EG037022, Thecc1EG037391, Thecc1EG037534, Thecc1EG037664, Thecc1EG037686, Thecc1EG037697, Thecc1EG037772, Thecc1EG037934, Thecc1EG038004, Thecc1EG038100, Thecc1EG038140, Thecc1EG038256, Thecc1EG038268, Thecc1EG038296, Thecc1EG038308, Thecc1EG038359, Thecc1EG038370, Thecc1EG038414, Thecc1EG038440, Thecc1EG038593,
Thecc1EG038943, Thecc1EG038997, Thecc1EG039506, Thecc1EG039974, Thecc1EG040074, Thecc1EG040462, Thecc1EG040559, Thecc1EG040847, Thecc1EG040875, Thecc1EG040898, Thecc1EG040949, Thecc1EG041038, Thecc1EG041039, Thecc1EG041047, Thecc1EG041091, Thecc1EG041169, Thecc1EG041286, Thecc1EG041319, Thecc1EG041468, Thecc1EG041507, Thecc1EG041529, Thecc1EG041673, Thecc1EG041692, Thecc1EG041836, Thecc1EG041876,
Thecc1EG041892, Thecc1EG041911, Thecc1EG041974, Thecc1EG042128, Thecc1EG042147, Thecc1EG042168, Thecc1EG042177, Thecc1EG042227, Thecc1EG042245, Thecc1EG042246, Thecc1EG042264, Thecc1EG042388, Thecc1EG042450, Thecc1EG042451, Thecc1EG042459, Thecc1EG042576, Thecc1EG042605, Thecc1EG042606, Thecc1EG042644, Thecc1EG042674, Thecc1EG042726, Thecc1EG042794, Thecc1EG042811, Thecc1EG042812, Thecc1EG043056,
Thecc1EG043218, Thecc1EG043225, Thecc1EG043259, Thecc1EG043568, Thecc1EG044155, Thecc1EG044263, Thecc1EG044268, Thecc1EG044312, Thecc1EG044357, Thecc1EG044358, Thecc1EG044364, Thecc1EG044395, Thecc1EG044507, Thecc1EG044594, Thecc1EG044735, Thecc1EG045043, Thecc1EG045136, Thecc1EG045324, Thecc1EG045449, Thecc1EG045491, Thecc1EG045493, Thecc1EG045494, Thecc1EG045601, Thecc1EG046286, Thecc1EG046317,
Thecc1EG046320, Thecc1EG046389, Thecc1EG046684, Thecc1EG046688, Thecc1EG046729, Thecc1EG046772, Thecc1EG046780, Thecc1EG046800, Thecc1EG046852, Thecc1EG046922, Thecc1EG047000, Thecc1EG047002, Thecc1EG047046, Thecc1EG047093

Regulon: Thecc1EG015749 targets
